L-serine biosynthesis in Paraburkholderia bannensis

Class: Amino-acid biosynthesis. Proteins placed by automatic annotation (unreviewed entries).

Sub-pathway: L-serine from 3-phospho-D-glycerate
Step 2 of 3: phosphoserine transaminase (EC 2.6.1.52). Genes: serC (F4827_000211, A0A7W9WQQ2)
  O-phospho-L-serine + 2-oxoglutarate = 3-phosphooxypyruvate + L-glutamate [RHEA:14329]
  4-(phosphooxy)-L-threonine + 2-oxoglutarate = (R)-3-hydroxy-2-oxo-4-phosphooxybutanoate + L-glutamate [RHEA:16573]
Step 3 of 3: phosphoserine phosphatase (EC 3.1.3.3). Genes: F4827_001600 (A0A7W9TW42)
  O-phospho-L-serine + H2O = L-serine + phosphate [RHEA:21208]
  O-phospho-D-serine + H2O = D-serine + phosphate [RHEA:24873]
